Organism: Cryptococcus amylolentus CBS 6039. Proteins placed by automatic annotation (unreviewed entries).

Sub-pathway: myo-inositol from D-glucose 6-phosphate
Step 1 of 2: inositol-3-phosphate synthase (EC 5.5.1.4). Genes: L202_05252 (A0A1E3HKF6)
  D-glucose 6-phosphate = 1D-myo-inositol 3-phosphate [RHEA:10716]
Step 2 of 2: inositol-phosphate phosphatase (EC 3.1.3.25). Genes: L202_08363 (A0A1E3H9E9), L202_01281 (A0A1E3I5G1)
  a myo-inositol phosphate + H2O = myo-inositol + phosphate [RHEA:24056]

Pathway: myo-inositol biosynthesis (polyol metabolism) in Cryptococcus amylolentus CBS 6039.
